Pathway: Viral life cycle - HIV-1 - Halichoeres trimaculatus (threespot wrasse)
KEGG pathway htc03250
Organism: Halichoeres trimaculatus (threespot wrasse) (Eukaryotes > Animals > Fishes > other Teleostei)
Genes are placed on KEGG's reference pathway by orthology. The organism may not use every step.
Only part of this genome's gene assignments is listed here.
Class: Genetic Information Processing > Information processing in viruses

[Interactions and regulation (reference wiring, genes placed by orthology)]
  hgs binds tsg101a.
  141789914 [PPIA]/141805265 [PPIA]/141805714 [PPIA] binds tnpo3.
  tnpo3 binds cpsf6/141787770 [CPSF6_7].
  cpsf6/141787770 [CPSF6_7] binds tnpo3.
  tnpo3 binds 141789914 [PPIA]/141805265 [PPIA]/141805714 [PPIA].
  aff4 binds cdk9, ccnt2b/ccnt1/ccnt2a and mllt3/mllt1a.
  cdk9 phosphorylates nelfa/nelfb and supt4h1/supt5h.

[Genes]
  furina (141787579): (RefSeq) furin (paired basic amino acid cleaving enzyme) a [K01349; EC 3.4.21.75]
  furinb (141796852): (RefSeq) furin (paired basic amino acid cleaving enzyme) b [K01349; EC 3.4.21.75]
  cdk9 (141805403): cyclin-dependent kinase 9 [K02211; EC 2.7.11.22, 2.7.11.23]
  141789914: peptidyl-prolyl cis-trans isomerase-like [K03767; EC 5.2.1.8]
  141805265: peptidyl-prolyl cis-trans isomerase-like [K03767; EC 5.2.1.8]
  141805714: peptidyl-prolyl cis-trans isomerase-like [K03767; EC 5.2.1.8]
  141800606: C-C chemokine receptor type 5 [K04180]
  ep300a (141785109): E1A/CREB-binding protein [K04498; EC 2.3.1.48]
  crebbpa (141808043): E1A/CREB-binding protein [K04498; EC 2.3.1.48]
  crebbpb (141809112): E1A/CREB-binding protein [K04498; EC 2.3.1.48]
  ep300b (141809301): E1A/CREB-binding protein [K04498; EC 2.3.1.48]
  kat2b (141803537): histone acetyltransferase [K06062; EC 2.3.1.48]
  kat2a (141809220): histone acetyltransferase [K06062; EC 2.3.1.48]
  cd4-1 (141800613): T-cell surface glycoprotein CD4 [K06454]
  pin1 (141787230): (RefSeq) peptidyl-prolyl cis-trans isomerase NIMA-interacting 1 [K09578; EC 5.2.1.8]
  map1aa (141787543): microtubule-associated protein 1 [K10429]
  map1sa (141788558): microtubule-associated protein 1 [K10429]
  map1ab (141796929): microtubule-associated protein 1 [K10429]
  map1b (141805209): microtubule-associated protein 1 [K10429]
  141806131: microtubule-associated protein 1 [K10429]
  smarcb1a (141790422): SWI/SNF-related matrix-associated actin-dependent regulator of chromatin subfamily B member 1 [K11648]
  141805295: SWI/SNF-related matrix-associated actin-dependent regulator of chromatin subfamily B member 1 [K11648]
  ranbp2 (141808384): (RefSeq) E3 SUMO-protein ligase RanBP2 isoform X1 [K12172; EC 2.3.2.-]
  hgs (141808983): hepatocyte growth factor-regulated tyrosine kinase substrate [K12182]
  tsg101a (141797072): ESCRT-I complex subunit TSG101 [K12183]
  chmp6b (141784839): charged multivesicular body protein 6 [K12195]
  141809662: charged multivesicular body protein 6 [K12195]
  pdcd6ip (141803240): programmed cell death 6-interacting protein [K12200]
  141794895: exportin-1 [K14290]
  xpo1a (141805742): exportin-1 [K14290]
  nup153 (141802871): nuclear pore complex protein Nup153 [K14296]
  141787770: cleavage and polyadenylation specificity factor subunit 6/7 [K14398]
  cpsf6 (141810413): cleavage and polyadenylation specificity factor subunit 6/7 [K14398]
  supt4h1 (141791879): transcription elongation factor SPT4 [K15171]
  supt5h (141797646): transcription elongation factor SPT5 [K15172]
  nelfa (141784576): negative elongation factor A [K15179]
  nelfb (141790836): negative elongation factor B [K15180]
  aff4 (141791432): AF4/FMR2 family member 4 [K15185]
  mllt3 (141784185): YEATS domain-containing protein 1/3 [K15187]
  mllt1a (141788841): YEATS domain-containing protein 1/3 [K15187]
  ccnt2b (141785908): cyclin T [K15188]
  ccnt1 (141799665): cyclin T [K15188]
  ccnt2a (141808150): cyclin T [K15188]
  tnpo3 (141810865): transportin-3 [K15436]
  mdfic (141810337): MyoD family inhibitor domain-containing protein [K27688]
